Pathway: Glycolysis / Gluconeogenesis - Poseidonibacter parvus
KEGG pathway alp00010
Organism: Poseidonibacter parvus (Prokaryotes > Bacteria > Campylobacterota > Poseidonibacter)
Derived from the reference map by orthology, which does not show that the pathway is active here.
Class: Metabolism > Carbohydrate metabolism

Glycolysis is the process of converting glucose into pyruvate and generating small amounts of ATP (energy) and NADH (reducing power). It is a central pathway that produces important precursor metabolites: six-carbon compounds of glucose-6P and fructose-6P and three-carbon compounds of glycerone-P, glyceraldehyde-3P, glycerate-3P, phosphoenolpyruvate, and pyruvate. Acetyl-CoA, another important precursor metabolite, is produced by oxidative decarboxylation of pyruvate. When the enzyme genes of this pathway are examined in completely sequenced genomes, the reaction steps of three-carbon compounds from glycerone-P to pyruvate form a conserved core module, which is found in almost all organisms and which sometimes contains operon structures in bacterial genomes. Gluconeogenesis is a synthesis pathway of glucose from noncarbohydrate precursors. It is essentially a reversal of glycolysis with minor variations of alternative paths.

Gluconeogenesis, oxaloacetate => fructose-6P (module M00003, complete in this genome):
1) Oxaloacetate => Phosphoenolpyruvate. ATP + Oxaloacetate <=> ADP + Phosphoenolpyruvate + CO2 (R00341, EC 4.1.1.49). Catalysed by phosphoenolpyruvate carboxykinase (ATP): LPB137_07305.
2) Phosphoenolpyruvate <=> 2-Phospho-D-glycerate. 2-Phospho-D-glycerate <=> Phosphoenolpyruvate + H2O (R00658, EC 4.2.1.11). Catalysed by enolase 1/2/3: LPB137_13295.
3) 2-Phospho-D-glycerate <=> 3-Phospho-D-glycerate (R01518, EC 5.4.2.12). Catalysed by 2,3-bisphosphoglycerate-independent phosphoglycerate mutase: LPB137_11685.
4) 3-Phospho-D-glycerate <=> 3-Phospho-D-glyceroyl phosphate. ATP + 3-Phospho-D-glycerate <=> ADP + 3-Phospho-D-glyceroyl phosphate (R01512, EC 2.7.2.3). Catalysed by phosphoglycerate kinase: LPB137_01630.
5) 3-Phospho-D-glyceroyl phosphate <=> D-Glyceraldehyde 3-phosphate. D-Glyceraldehyde 3-phosphate + Orthophosphate + NAD+ <=> 3-Phospho-D-glyceroyl phosphate + NADH + H+ (R01061, EC 1.2.1.12). Catalysed by glyceraldehyde 3-phosphate dehydrogenase (phosphorylating): LPB137_00725, LPB137_01625.
6) D-Glyceraldehyde 3-phosphate <=> Glycerone phosphate (R01015, EC 5.3.1.1). Catalysed by triosephosphate isomerase (TIM): LPB137_01635.
7) Glycerone phosphate + D-Glyceraldehyde 3-phosphate <=> D-Fructose 1,6-bisphosphate. D-Fructose 1,6-bisphosphate <=> Glycerone phosphate + D-Glyceraldehyde 3-phosphate (R01068, EC 4.1.2.13). Catalysed by fructose-bisphosphate aldolase, class II: LPB137_02635.
8) D-Fructose 1,6-bisphosphate => D-Fructose 6-phosphate. D-Fructose 1,6-bisphosphate + H2O <=> D-Fructose 6-phosphate + Orthophosphate (R00762, EC 3.1.3.11). Catalysed by fructose-1,6-bisphosphatase I: LPB137_07345.

Pyruvate oxidation, pyruvate => acetyl-CoA (module M00307, complete in this genome):
1) Pyruvate + Thiamin diphosphate => 2-(alpha-Hydroxyethyl)thiamine diphosphate. Pyruvate + Thiamin diphosphate <=> 2-(alpha-Hydroxyethyl)thiamine diphosphate + CO2 (R00014, EC 1.2.4.1). Catalysed by pyruvate dehydrogenase E1 component: LPB137_03935.
2) 2-(alpha-Hydroxyethyl)thiamine diphosphate + Enzyme N6-(lipoyl)lysine <=> [Dihydrolipoyllysine-residue acetyltransferase] S-acetyldihydrolipoyllysine + Thiamin diphosphate (R03270, EC 1.2.4.1). Catalysed by pyruvate dehydrogenase E1 component: LPB137_03935.
3) [Dihydrolipoyllysine-residue acetyltransferase] S-acetyldihydrolipoyllysine <=> Acetyl-CoA + Enzyme N6-(dihydrolipoyl)lysine. Acetyl-CoA + Enzyme N6-(dihydrolipoyl)lysine <=> CoA + [Dihydrolipoyllysine-residue acetyltransferase] S-acetyldihydrolipoyllysine (R02569, EC 2.3.1.12). Catalysed by pyruvate dehydrogenase E2 component (dihydrolipoyllysine-residue acetyltransferase): LPB137_03940.
  Alternative to steps 1-3: Pyruvate => Acetyl-CoA. Pyruvate + CoA + NAD+ <=> Acetyl-CoA + CO2 + NADH + H+ (R00209, EC 1.2.1.104). Catalysed by pyruvate dehydrogenase E1 component: LPB137_03935; dihydrolipoyl dehydrogenase: LPB137_03945; pyruvate dehydrogenase E2 component (dihydrolipoyllysine-residue acetyltransferase): LPB137_03940. Alternatively: 2 Reduced ferredoxin + Acetyl-CoA + CO2 + 2 H+ <=> 2 Oxidized ferredoxin + Pyruvate + CoA (R01196, EC 1.2.7.11). Catalysed by 2-oxoglutarate/2-oxoacid ferredoxin oxidoreductase subunit alpha: LPB137_09550; 2-oxoglutarate/2-oxoacid ferredoxin oxidoreductase subunit beta: LPB137_09555. Alternatively: Pyruvate + CoA + Oxidized flavodoxin <=> Acetyl-CoA + CO2 + Reduced flavodoxin (R10866, EC 1.2.8.1). Catalysed by pyruvate synthase (flavodoxin) subunit C: porC (LPB137_01025); pyruvate synthase (flavodoxin) subunit D: porD (LPB137_01020).
4) Enzyme N6-(dihydrolipoyl)lysine <=> Enzyme N6-(lipoyl)lysine. Enzyme N6-(dihydrolipoyl)lysine + NAD+ <=> Enzyme N6-(lipoyl)lysine + NADH + H+ (R07618, EC 1.8.1.4). Catalysed by dihydrolipoyl dehydrogenase: LPB137_03945.

Glycolysis (Embden-Meyerhof pathway), glucose => pyruvate (module M00001, partly present):
1) alpha-D-Glucose => alpha-D-Glucose 6-phosphate. Reaction R01786 or R02189 or R09085. No gene is listed for this step.
2) alpha-D-Glucose 6-phosphate <=> D-Fructose 6-phosphate (R13199, EC 5.3.1.9). Catalysed by glucose-6-phosphate isomerase: LPB137_07245, LPB137_10350.
3) D-Fructose 6-phosphate => D-Fructose 1,6-bisphosphate. Reaction R00756 or R05805. No gene is listed for this step.
4) D-Fructose 1,6-bisphosphate <=> Glycerone phosphate + D-Glyceraldehyde 3-phosphate. Reaction R01068 (LPB137_02635), as in step 7 of module M00003.
5) Glycerone phosphate <=> D-Glyceraldehyde 3-phosphate. Reaction R01015 (LPB137_01635), as in step 6 of module M00003.
6) D-Glyceraldehyde 3-phosphate <=> 3-Phospho-D-glyceroyl phosphate. Reaction R01061 (LPB137_00725, LPB137_01625), as in step 5 of module M00003.
7) 3-Phospho-D-glyceroyl phosphate <=> 3-Phospho-D-glycerate. Reaction R01512 (LPB137_01630), as in step 4 of module M00003.
8) 3-Phospho-D-glycerate <=> 2-Phospho-D-glycerate. Reaction R01518 (LPB137_11685), as in step 3 of module M00003.
9) 2-Phospho-D-glycerate <=> Phosphoenolpyruvate. Reaction R00658 (LPB137_13295), as in step 2 of module M00003.
10) Phosphoenolpyruvate => Pyruvate. ATP + Pyruvate <=> ADP + Phosphoenolpyruvate (R00200, EC 2.7.1.40). Catalysed by pyruvate kinase: LPB137_07255, LPB137_12360.

Further reactions:
  alpha-D-Glucose 6-phosphate <=> beta-D-Glucose 6-phosphate (R02739, EC 5.3.1.9). Catalysed by glucose-6-phosphate isomerase: LPB137_07245, LPB137_10350.
  alpha-D-Glucose 6-phosphate <=> beta-D-Fructose 6-phosphate (R02740, EC 5.3.1.9). Catalysed by glucose-6-phosphate isomerase: LPB137_07245, LPB137_10350.
  D-Glyceraldehyde 3-phosphate => 3-Phospho-D-glycerate. D-Glyceraldehyde 3-phosphate + NADP+ + H2O <=> 3-Phospho-D-glycerate + NADPH + H+ (R01058, EC 1.2.1.9). Catalysed by glyceraldehyde-3-phosphate dehydrogenase (NADP+): LPB137_07250.
  Acetate => Acetyl-CoA. ATP + Acetate + CoA <=> AMP + Diphosphate + Acetyl-CoA (R00235, EC 6.2.1.1). Catalysed by acetyl-CoA synthetase: LPB137_11160.
  Acetaldehyde <=> Acetate. Acetaldehyde + NADP+ + H2O <=> Acetate + NADPH + H+ (R00711, EC 1.2.1.-). Catalysed by aldehyde dehydrogenase: LPB137_02750.
  D-Glucose 1-phosphate <=> alpha-D-Glucose 6-phosphate (R00959, EC 5.4.2.2). Catalysed by phosphoglucomutase: LPB137_09740; phosphomannomutase / phosphoglucomutase: LPB137_00115, LPB137_10340.
  Ethanol <=> Acetaldehyde. Ethanol + 2 Ferricytochrome c <=> 2 Ferrocytochrome c + Acetaldehyde + 2 H+ (R05198, EC 1.1.2.8). Catalysed by alcohol dehydrogenase (cytochrome c): LPB137_02700.

Compounds on the reference map, across all species:
Pyruvate; Acetyl-CoA; D-Glucose; Acetate; Oxaloacetate; Thiamin diphosphate; Phosphoenolpyruvate; Acetaldehyde; D-Fructose 6-phosphate; D-Glucose 1-phosphate; Glycerone phosphate; D-Glyceraldehyde 3-phosphate; (S)-Lactate; 3-Phospho-D-glycerate; beta-D-Glucose; 3-Phospho-D-glyceroyl phosphate; alpha-D-Glucose; D-Fructose 1,6-bisphosphate; Ethanol; 2-Phospho-D-glycerate; alpha-D-Glucose 6-phosphate; 2,3-Bisphospho-D-glycerate; beta-D-Glucose 6-phosphate; Salicin; 2-(alpha-Hydroxyethyl)thiamine diphosphate; Arbutin; Arbutin 6-phosphate; Salicin 6-phosphate; Enzyme N6-(lipoyl)lysine; Enzyme N6-(dihydrolipoyl)lysine; [Dihydrolipoyllysine-residue acetyltransferase] S-acetyldihydrolipoyllysine

Modules complete in this genome:
  Glycolysis, core module involving three-carbon compounds (M00002)
  Gluconeogenesis, oxaloacetate => fructose-6P (M00003)
  Pyruvate oxidation, pyruvate => acetyl-CoA (M00307)

Related pathways:
  Citrate cycle (TCA cycle); Pentose phosphate pathway; Starch and sucrose metabolism; Pyruvate metabolism; Propanoate metabolism; Carbon fixation by Calvin cycle
